# Valine, leucine and isoleucine biosynthesis - Acidovorax carolinensis NA2
KEGG pathway acid00290
Organism: Acidovorax carolinensis NA2 (Prokaryotes > Bacteria > Betaproteobacteria > Acidovorax)
Projected from a reference pathway through KEGG orthologs, so not all of it need apply to this organism.
Class: Metabolism > Amino acid metabolism

Valine/isoleucine biosynthesis, pyruvate => valine / 2-oxobutanoate => isoleucine (module M00019, complete in this genome):
Step 1: Pyruvate => (S)-2-Acetolactate. (S)-2-Acetolactate + CO2 <=> 2 Pyruvate (R00226, EC 2.2.1.6). Catalysed by acetolactate synthase I/II/III large subunit: CBP33_04245, CBP33_12085, CBP33_16705; acetolactate synthase I/III small subunit: CBP33_12080.
Step 2: (S)-2-Acetolactate <=> 3-Hydroxy-3-methyl-2-oxobutanoic acid (R05071, EC 1.1.1.86). Catalysed by ketol-acid reductoisomerase: CBP33_12075.
Step 3: 3-Hydroxy-3-methyl-2-oxobutanoic acid <=> (R)-2,3-Dihydroxy-3-methylbutanoate. (R)-2,3-Dihydroxy-3-methylbutanoate + NADP+ <=> 3-Hydroxy-3-methyl-2-oxobutanoic acid + NADPH + H+ (R04440, EC 1.1.1.86). Catalysed by ketol-acid reductoisomerase: CBP33_12075.
  Alternative to steps 2-3: (S)-2-Acetolactate => (R)-2,3-Dihydroxy-3-methylbutanoate. (R)-2,3-Dihydroxy-3-methylbutanoate + NADP+ <=> (S)-2-Acetolactate + NADPH + H+ (R04439, EC 1.1.1.86). Catalysed by ketol-acid reductoisomerase: CBP33_12075.
Step 4: (R)-2,3-Dihydroxy-3-methylbutanoate => 3-Methyl-2-oxobutanoic acid. (R)-2,3-Dihydroxy-3-methylbutanoate <=> 3-Methyl-2-oxobutanoic acid + H2O (R04441, EC 4.2.1.9). Catalysed by dihydroxy-acid dehydratase: CBP33_07555, CBP33_07560.
Step 5: 3-Methyl-2-oxobutanoic acid => L-Valine. L-Valine + 2-Oxoglutarate <=> 3-Methyl-2-oxobutanoic acid + L-Glutamate (R01214, EC 2.6.1.42). Catalysed by branched-chain amino acid aminotransferase: CBP33_00950.
Step 6: New starting compound: 2-Oxobutanoate => (S)-2-Aceto-2-hydroxybutanoate. Pyruvate + 2-Oxobutanoate <=> (S)-2-Aceto-2-hydroxybutanoate + CO2 (R08648, EC 2.2.1.6). Catalysed by acetolactate synthase I/II/III large subunit: CBP33_04245, CBP33_12085, CBP33_16705; acetolactate synthase I/III small subunit: CBP33_12080.
Step 7: (S)-2-Aceto-2-hydroxybutanoate <=> (R)-3-Hydroxy-3-methyl-2-oxopentanoate (R05069, EC 1.1.1.86). Catalysed by ketol-acid reductoisomerase: CBP33_12075.
Step 8: (R)-3-Hydroxy-3-methyl-2-oxopentanoate <=> (R)-2,3-Dihydroxy-3-methylpentanoate. (R)-2,3-Dihydroxy-3-methylpentanoate + NADP+ <=> (R)-3-Hydroxy-3-methyl-2-oxopentanoate + NADPH + H+ (R05068, EC 1.1.1.86). Catalysed by ketol-acid reductoisomerase: CBP33_12075.
Step 9: (R)-2,3-Dihydroxy-3-methylpentanoate => (S)-3-Methyl-2-oxopentanoic acid. (R)-2,3-Dihydroxy-3-methylpentanoate <=> (S)-3-Methyl-2-oxopentanoic acid + H2O (R05070, EC 4.2.1.9). Catalysed by dihydroxy-acid dehydratase: CBP33_07555, CBP33_07560.
Step 10: (S)-3-Methyl-2-oxopentanoic acid => L-Isoleucine. L-Isoleucine + 2-Oxoglutarate <=> (S)-3-Methyl-2-oxopentanoic acid + L-Glutamate (R02199, EC 2.6.1.42). Catalysed by branched-chain amino acid aminotransferase: CBP33_00950.

Leucine biosynthesis, 2-oxoisovalerate => 2-oxoisocaproate (module M00432, complete in this genome):
Step 1: 3-Methyl-2-oxobutanoic acid + Acetyl-CoA => alpha-Isopropylmalate. alpha-Isopropylmalate + CoA <=> Acetyl-CoA + 3-Methyl-2-oxobutanoic acid + H2O (R01213, EC 2.3.3.13). Catalysed by 2-isopropylmalate synthase: CBP33_12065.
Step 2: alpha-Isopropylmalate <=> (2R,3S)-3-Isopropylmalate. alpha-Isopropylmalate <=> 2-Isopropylmaleate + H2O (R03968, EC 4.2.1.33). Catalysed by 3-isopropylmalate/(R)-2-methylmalate dehydratase large subunit: CBP33_13670, CBP33_16805; 3-isopropylmalate/(R)-2-methylmalate dehydratase small subunit: CBP33_13680, CBP33_16800. Then: (2R,3S)-3-Isopropylmalate <=> 2-Isopropylmaleate + H2O (R04001, EC 4.2.1.33). Catalysed by 3-isopropylmalate/(R)-2-methylmalate dehydratase large subunit: CBP33_13670, CBP33_16805; 3-isopropylmalate/(R)-2-methylmalate dehydratase small subunit: CBP33_13680, CBP33_16800.
Step 3: (2R,3S)-3-Isopropylmalate => 4-Methyl-2-oxopentanoate. (2R,3S)-3-Isopropylmalate + NAD+ <=> (2S)-2-Isopropyl-3-oxosuccinate + NADH + H+ (R04426, EC 1.1.1.85). Catalysed by 3-isopropylmalate dehydrogenase: CBP33_13685. Then: 4-Methyl-2-oxopentanoate + CO2 <=> (2S)-2-Isopropyl-3-oxosuccinate (R01652). Non-enzymatic.

Isoleucine biosynthesis, pyruvate => 2-oxobutanoate (module M00535, partly present):
Step 1: Pyruvate => (R)-2-Methylmalate. Reaction R07399. No gene is listed for this step.
Step 2: (R)-2-Methylmalate => 2-Methylmaleate. (R)-2-Methylmalate <=> 2-Methylmaleate + H2O (R03896, EC 4.2.1.35). Catalysed by 3-isopropylmalate/(R)-2-methylmalate dehydratase large subunit: CBP33_13670, CBP33_16805; 3-isopropylmalate/(R)-2-methylmalate dehydratase small subunit: CBP33_13680, CBP33_16800.
Step 3: 2-Methylmaleate => D-erythro-3-Methylmalate. 2-Methylmaleate + H2O <=> D-erythro-3-Methylmalate (R03898, EC 4.2.1.35). Catalysed by 3-isopropylmalate/(R)-2-methylmalate dehydratase large subunit: CBP33_13670, CBP33_16805; 3-isopropylmalate/(R)-2-methylmalate dehydratase small subunit: CBP33_13680, CBP33_16800.
Step 4: D-erythro-3-Methylmalate => 2-Oxobutanoate. 2-Oxobutanoate + CO2 + NADH + H+ <=> D-erythro-3-Methylmalate + NAD+ (R00994, EC 1.1.1.85). Catalysed by 3-isopropylmalate dehydrogenase: CBP33_13685.

Further reactions:
  L-Threonine => 2-Oxobutanoate. L-Threonine <=> 2-Oxobutanoate + Ammonia (R00996, EC 4.3.1.19). Catalysed by threonine dehydratase: CBP33_00480, CBP33_03150, CBP33_14460.
  3-Methyl-2-oxobutanoic acid <=> L-Valine. L-Valine + Pyruvate <=> 3-Methyl-2-oxobutanoic acid + L-Alanine (R01215, EC 2.6.1.66). Catalysed by alanine-synthesizing transaminase: CBP33_13595.
  L-Leucine <=> 4-Methyl-2-oxopentanoate. L-Leucine + 2-Oxoglutarate <=> 4-Methyl-2-oxopentanoate + L-Glutamate (R01090, EC 2.6.1.42). Catalysed by branched-chain amino acid aminotransferase: CBP33_00950.

Modules complete in this genome:
  Valine/isoleucine biosynthesis, pyruvate => valine / 2-oxobutanoate => isoleucine (M00019)
  Isoleucine biosynthesis, threonine => 2-oxobutanoate => isoleucine (M00570)
  Leucine biosynthesis, 2-oxoisovalerate => 2-oxoisocaproate (M00432)
